Alanine and aspartate metabolism in Campylobacter ureolyticus UMB0112
Subsystem of AGORA2 Campylobacter ureolyticus UMB0112, a genome-scale metabolic model of Campylobacter ureolyticus UMB0112, version 2.01. It holds 7 reactions and 7 genes.

1. Alanine Racemase (ALAR), EC 5.1.1.1
   L-alanine ⇌ D-alanine  (cytosol)
   Genes: CYJ41_RS03095

2. D-alanine--D-alanine ligase (EC 6.3.2.4) (ALAALA)
   2 D-alanine + ATP → ADP + D-Alanyl-D-alanine + H+ + phosphate  (cytosol)

3. L-Asparagine Amidohydrolase / Cyanoamino Acid Metabolism / Nitrogen Metabolism Ec:3.5.1.1 Ec:3.5.1.38 (r0127)
   L-asparagine + H2O → L-aspartate + Ammonium  (cytosol)
   Genes: CYJ41_RS04710

4. Argininosuccinate Synthase (ARGSS), EC 6.3.4.5
   L-aspartate + ATP + L-citrulline → AMP + N(omega)-(L-Arginino)succinate + H+ + Diphosphate  (cytosol)
   Genes: CYJ41_RS02075

5. Argininosuccinate Lyase (ARGSL), EC 4.3.2.1
   N(omega)-(L-Arginino)succinate ⇌ L-arginine + Fumarate  (cytosol)
   Genes: CYJ41_RS00570

6. L-aspartase (ASPT), EC 4.3.1.1
   L-aspartate → Fumarate + Ammonium  (cytosol)
   Genes: CYJ41_RS06045

7. Aspartate Transaminase (ASPTA), EC 2.6.1.1
   2-Oxoglutarate + L-aspartate ⇌ L-glutamate + Oxaloacetate  (cytosol)
   Genes: CYJ41_RS07660 or CYJ41_RS02740